Organism: Lentinus brumalis. Proteins placed by automatic annotation (unreviewed entries).

Sub-pathway: L-homocysteine from S-adenosyl-L-homocysteine
Step 1 of 1: adenosylhomocysteinase (EC 3.13.2.1). Genes: OH76DRAFT_1398064 (A0A371DQ59)
  S-adenosyl-L-homocysteine + H2O = L-homocysteine + adenosine [RHEA:21708]

Pathway: L-homocysteine biosynthesis (amino-acid biosynthesis) in Lentinus brumalis.
